Urea degradation in Grimontia marina

Class: Nitrogen metabolism. Proteins placed by automatic annotation (unreviewed entries).

Sub-pathway: CO(2) and NH(3) from urea (urease route)
Step 1 of 1: urease (EC 3.5.1.5). Genes: ureC (GMA8713_04586, A0A128FID0), ureA (GMA8713_04584, A0A128FJ01), ureB (GMA8713_04585, A0A128FJT1)
  urea + 2 H2O + H(+) = hydrogencarbonate + 2 NH4(+) [RHEA:20557]
